Phosphatidylinositol phosphate metabolism in Homo sapiens
Subsystem of ecHumanGEM_batch (ecModels, model), a genome-scale metabolic model of Homo sapiens. It holds 43 reactions and 22 genes.

1. 1-Phosphatidylinositol-4-Phosphate 5-Kinase, EC 2.7.1.68
   1-phosphatidyl-1D-myo-inositol-3-phosphate + ATP -> ADP + H+ + phosphatidylinositol-3,5-bisphosphate  (nucleus)

2. H8 Mannosyltransferase, Endoplasmic Reticulum (No1)
   dolichyl-phosphate-D-mannose [endoplasmic reticulum] + gpi heparan sulfate [endoplasmic reticulum] + 5.0875e-08 prot_Q86VD9 [cytosol] -> dolichyl-phosphate [endoplasmic reticulum] + H+ [endoplasmic reticulum] + Mannosyl-3-(Phosphoethanolaminyl-Mannosyl)-Glucosaminyl-Acylphosphatidylinositol (M4A) [endoplasmic reticulum]
   Genes: PIGZ

3. H8 Mannosyltransferase, Endoplasmic Reticulum (No1)
   dolichyl-phosphate-D-mannose [endoplasmic reticulum] + gpi heparan sulfate [endoplasmic reticulum] + 5.0875e-08 prot_Q86VD9 [cytosol] -> dolichyl-phosphate [endoplasmic reticulum] + H+ [endoplasmic reticulum] + Mannosyl-3-(Phosphoethanolaminyl-Mannosyl)-Glucosaminyl-Acylphosphatidylinositol (M4A)) [endoplasmic reticulum]
   Genes: PIGZ

4. M4A Transamidase, Endoplasmic Reticulum (No1)
   glycophosphatidylinositol-(GPI)-anchored-protein-precursor [endoplasmic reticulum] + Mannosyl-3-(Phosphoethanolaminyl-Mannosyl)-Glucosaminyl-Acylphosphatidylinositol (M4A)) [endoplasmic reticulum] + 7.0146e-10 prot_O43292 [cytosol] + 7.0146e-10 prot_Q92643 [cytosol] + 7.0146e-10 prot_Q96S52 [cytosol] + 7.0146e-10 prot_Q9H490 [cytosol] -> gpi [endoplasmic reticulum] + Mannosyl-3-(Phosphoethanolaminyl-Mannosyl)-Glucosaminyl-Acylphosphatidylinositol-Protein (M4A) [endoplasmic reticulum]
   Genes: PIGS and PIGU and PIGK and GPAA1

5. M4B Phosphoethanolaminyl Transferase, Endoplasmic Reticulum (No1)
   mem2emgacpail heparan sulfate [endoplasmic reticulum] + PE-LD pool [endoplasmic reticulum] + 2.8935e-08 prot_Q07326 [cytosol] + 2.8935e-08 prot_Q5H8A4 [cytosol] -> 1,2-diacylglycerol-LD-PE pool [endoplasmic reticulum] + Mannosyl-3-(Phosphoethanolaminyl-Mannosyl)-Glucosaminyl-Acylphosphatidylinositol (M4A)) [endoplasmic reticulum]
   Genes: PIGF and PIGG

6. 1-Phosphatidylinositol 4-Kinase (arm)
   1-phosphatidyl-1D-myo-inositol-5-phosphate + ATP -> pmet_RE2972G  (Golgi apparatus)
   Genes: PI4KB or PI4KA

7. 1-Phosphatidylinositol 4-Kinase (No1)
   7.7809e-07 prot_Q9UBF8 [cytosol] + pmet_RE2972G [Golgi apparatus] -> ADP [Golgi apparatus] + H+ [Golgi apparatus] + phosphatidylinositol-4,5-bisphosphate [Golgi apparatus]
   Genes: PI4KB

8. 1-Phosphatidylinositol 4-Kinase (No2)
   7.7809e-07 prot_P42356 [cytosol] + pmet_RE2972G [Golgi apparatus] -> ADP [Golgi apparatus] + H+ [Golgi apparatus] + phosphatidylinositol-4,5-bisphosphate [Golgi apparatus]
   Genes: PI4KA

9. Phosphatidylinositol 3-Kinase (arm)
   1-phosphatidyl-1D-myo-inositol-5-phosphate + ATP -> pmet_RE2972R  (endoplasmic reticulum)
   Genes: PI4KB or PI4KA

10. Phosphatidylinositol 3-Kinase (No1)
   7.7809e-07 prot_Q9UBF8 [cytosol] + pmet_RE2972R [endoplasmic reticulum] -> ADP [endoplasmic reticulum] + H+ [endoplasmic reticulum] + phosphatidylinositol-4,5-bisphosphate [endoplasmic reticulum]
   Genes: PI4KB

11. Phosphatidylinositol 3-Kinase (No2)
   7.7809e-07 prot_P42356 [cytosol] + pmet_RE2972R [endoplasmic reticulum] -> ADP [endoplasmic reticulum] + H+ [endoplasmic reticulum] + phosphatidylinositol-4,5-bisphosphate [endoplasmic reticulum]
   Genes: PI4KA

12. 1-Phosphatidylinositol-4-Phosphate 5-Kinase (arm)
   ATP + 1-phosphatidyl-1D-myo-inositol-3-phosphate -> pmet_RE2974G  (Golgi apparatus)
   Genes: PIP5K1B or PIP5K1A or PIP5K1C

13. 1-Phosphatidylinositol-4-Phosphate 5-Kinase (No1)
   7.7809e-07 prot_O14986 [cytosol] + pmet_RE2974G [Golgi apparatus] -> ADP [Golgi apparatus] + H+ [Golgi apparatus] + phosphatidylinositol-3,5-bisphosphate [Golgi apparatus]
   Genes: PIP5K1B

14. 1-Phosphatidylinositol-4-Phosphate 5-Kinase (arm)
   ATP + phosphatidylinositol-3,5-bisphosphate -> pmet_RE1957G  (Golgi apparatus)
   Genes: PIP5K1B or PIP5K1A or PIP5K1C

15. 1-Phosphatidylinositol-4-Phosphate 5-Kinase (No1)
   7.7809e-07 prot_O14986 [cytosol] + pmet_RE1957G [Golgi apparatus] -> ADP [Golgi apparatus] + H+ [Golgi apparatus] + phosphatidylinositol-3,4,5-trisphosphate [Golgi apparatus]
   Genes: PIP5K1B

16. 1-Phosphatidylinositol-4-Phosphate 5-Kinase (No2)
   7.7809e-07 prot_Q99755 [cytosol] + pmet_RE1957G [Golgi apparatus] -> ADP [Golgi apparatus] + H+ [Golgi apparatus] + phosphatidylinositol-3,4,5-trisphosphate [Golgi apparatus]
   Genes: PIP5K1A

17. 1-Phosphatidylinositol-4-Phosphate 5-Kinase (No3)
   7.7809e-07 prot_O60331 [cytosol] + pmet_RE1957G [Golgi apparatus] -> ADP [Golgi apparatus] + H+ [Golgi apparatus] + phosphatidylinositol-3,4,5-trisphosphate [Golgi apparatus]
   Genes: PIP5K1C

18. 1-Phosphatidylinositol-4-Phosphate 5-Kinase (No2)
   7.7809e-07 prot_Q99755 [cytosol] + pmet_RE2974G [Golgi apparatus] -> ADP [Golgi apparatus] + H+ [Golgi apparatus] + phosphatidylinositol-3,5-bisphosphate [Golgi apparatus]
   Genes: PIP5K1A

19. 1-Phosphatidylinositol-4-Phosphate 5-Kinase (No3)
   7.7809e-07 prot_O60331 [cytosol] + pmet_RE2974G [Golgi apparatus] -> ADP [Golgi apparatus] + H+ [Golgi apparatus] + phosphatidylinositol-3,5-bisphosphate [Golgi apparatus]
   Genes: PIP5K1C

20. 1-Phosphatidylinositol-4-Phosphate 5-Kinase (arm)
   1-phosphatidyl-1D-myo-inositol-3-phosphate + ATP -> pmet_RE2974R  (endoplasmic reticulum)
   Genes: PIP4K2A or PIP4K2C or PIP4K2B

21. 1-Phosphatidylinositol-4-Phosphate 5-Kinase (No1)
   0.026455 prot_P48426 [cytosol] + pmet_RE2974R [endoplasmic reticulum] -> ADP [endoplasmic reticulum] + H+ [endoplasmic reticulum] + phosphatidylinositol-3,5-bisphosphate [endoplasmic reticulum]
   Genes: PIP4K2A

22. 1-Phosphatidylinositol-4-Phosphate 5-Kinase (arm)
   ATP + phosphatidylinositol-3,5-bisphosphate -> pmet_RE1957R  (endoplasmic reticulum)
   Genes: PIP4K2A or PIP4K2C or PIP4K2B

23. 1-Phosphatidylinositol-4-Phosphate 5-Kinase (No1)
   0.026455 prot_P48426 [cytosol] + pmet_RE1957R [endoplasmic reticulum] -> ADP [endoplasmic reticulum] + H+ [endoplasmic reticulum] + phosphatidylinositol-3,4,5-trisphosphate [endoplasmic reticulum]
   Genes: PIP4K2A

24. Phosphatidylinositol-3,4,5-Trisphosphate 3-Phosphatase (No1)
   H2O [endoplasmic reticulum] + phosphatidylinositol-3,4,5-trisphosphate [endoplasmic reticulum] + 2.8607e-07 prot_Q6XPS3 [cytosol] -> phosphatidylinositol-3,5-bisphosphate [endoplasmic reticulum] + Pi [endoplasmic reticulum]
   Genes: TPTE2

25. Phosphatidylinositol-3,4,5-Trisphosphate 3-Phosphatase (reversible) (No1)
   phosphatidylinositol-3,5-bisphosphate [endoplasmic reticulum] + Pi [endoplasmic reticulum] + 2.8607e-07 prot_Q6XPS3 [cytosol] -> H2O [endoplasmic reticulum] + phosphatidylinositol-3,4,5-trisphosphate [endoplasmic reticulum]
   Genes: TPTE2

26. 1-Phosphatidylinositol-4-Phosphate 5-Kinase (No2)
   0.026455 prot_Q8TBX8 [cytosol] + pmet_RE1957R [endoplasmic reticulum] -> ADP [endoplasmic reticulum] + H+ [endoplasmic reticulum] + phosphatidylinositol-3,4,5-trisphosphate [endoplasmic reticulum]
   Genes: PIP4K2C

27. 1-Phosphatidylinositol-4-Phosphate 5-Kinase (No3)
   0.026455 prot_P78356 [cytosol] + pmet_RE1957R [endoplasmic reticulum] -> ADP [endoplasmic reticulum] + H+ [endoplasmic reticulum] + phosphatidylinositol-3,4,5-trisphosphate [endoplasmic reticulum]
   Genes: PIP4K2B

28. 1-Phosphatidylinositol-4-Phosphate 5-Kinase (No2)
   0.026455 prot_Q8TBX8 [cytosol] + pmet_RE2974R [endoplasmic reticulum] -> ADP [endoplasmic reticulum] + H+ [endoplasmic reticulum] + phosphatidylinositol-3,5-bisphosphate [endoplasmic reticulum]
   Genes: PIP4K2C

29. 1-Phosphatidylinositol-4-Phosphate 5-Kinase (No3)
   0.026455 prot_P78356 [cytosol] + pmet_RE2974R [endoplasmic reticulum] -> ADP [endoplasmic reticulum] + H+ [endoplasmic reticulum] + phosphatidylinositol-3,5-bisphosphate [endoplasmic reticulum]
   Genes: PIP4K2B

30. Phospholipase D (No1)
   H2O + PI pool + 0.00029869 prot_O14939 -> H+ + inositol + phosphatidate-LD-PI pool  (cytosol)
   Genes: PLD2

31. Phospholipase D (No1)
   H2O [Golgi apparatus] + PI pool [Golgi apparatus] + 0.00029869 prot_Q13393 [cytosol] -> H+ [Golgi apparatus] + inositol [Golgi apparatus] + phosphatidate-LD-PI pool [Golgi apparatus]
   Genes: PLD1

32. Phospholipase D (No1)
   H2O [endoplasmic reticulum] + PI pool [endoplasmic reticulum] + 0.00029869 prot_Q13393 [cytosol] -> H+ [endoplasmic reticulum] + inositol [endoplasmic reticulum] + phosphatidate-LD-PI pool [endoplasmic reticulum]
   Genes: PLD1

33. Phosphatidylinositol-3,4-Bisphosphate 4-Phosphatase, EC 3.1.3.66
   H2O + phosphatidylinositol-4,5-bisphosphate -> 1-phosphatidyl-1D-myo-inositol-5-phosphate + Pi  (nucleus)

34. Phosphatidylinositol-3,4,5-Trisphosphate 3-Phosphatase, EC 3.1.3.67
   1-phosphatidyl-1D-myo-inositol-5-phosphate + H2O -> PI pool + Pi  (nucleus)

35. Phosphatidylinositol-3,4-Bisphosphate 4-Phosphatase (reversible), EC 3.1.3.66
   1-phosphatidyl-1D-myo-inositol-5-phosphate + Pi -> H2O + phosphatidylinositol-4,5-bisphosphate  (nucleus)

36. Phosphatidylinositol 3-Kinase (arm)
   1-phosphatidyl-1D-myo-inositol-5-phosphate + ATP -> pmet_RE2973N  (nucleus)
   Genes: (PIK3C2A and PIK3C2B) or PIK3C2G

37. Phosphatidylinositol 3-Kinase (No1)
   7.7809e-07 prot_O00443 [cytosol] + 7.7809e-07 prot_O00750 [cytosol] + pmet_RE2973N [nucleus] -> ADP [nucleus] + H+ [nucleus] + phosphatidylinositol-3,5-bisphosphate [nucleus]
   Genes: PIK3C2A and PIK3C2B

38. Phosphatidylinositol 3-Kinase (No2)
   7.7809e-07 prot_O75747 [cytosol] + pmet_RE2973N [nucleus] -> ADP [nucleus] + H+ [nucleus] + phosphatidylinositol-3,5-bisphosphate [nucleus]
   Genes: PIK3C2G

39. Phosphatidylinositol-3,4-Bisphosphate 4-Phosphatase (No1)
   H2O [mitochondria] + phosphatidylinositol-4,5-bisphosphate [mitochondria] + 5.0413e-07 prot_Q9NWU1 [cytosol] -> Pi [mitochondria] + 1-phosphatidyl-1D-myo-inositol-5-phosphate [mitochondria]
   Genes: OXSM

40. 1-Phosphatidylinositol 4-Kinase (arm)
   ATP + 1-phosphatidyl-1D-myo-inositol-5-phosphate -> pmet_RE2972M  (mitochondria)
   Genes: PI4KB or PI4KA

41. 1-Phosphatidylinositol 4-Kinase (No1)
   7.7809e-07 prot_Q9UBF8 [cytosol] + pmet_RE2972M [mitochondria] -> ADP [mitochondria] + H+ [mitochondria] + phosphatidylinositol-4,5-bisphosphate [mitochondria]
   Genes: PI4KB

42. 1-Phosphatidylinositol 4-Kinase (No2)
   7.7809e-07 prot_P42356 [cytosol] + pmet_RE2972M [mitochondria] -> ADP [mitochondria] + H+ [mitochondria] + phosphatidylinositol-4,5-bisphosphate [mitochondria]
   Genes: PI4KA

43. Phosphatidylinositol-3,4-Bisphosphate 4-Phosphatase (reversible) (No1)
   Pi [mitochondria] + 1-phosphatidyl-1D-myo-inositol-5-phosphate [mitochondria] + 5.0413e-07 prot_Q9NWU1 [cytosol] -> H2O [mitochondria] + phosphatidylinositol-4,5-bisphosphate [mitochondria]
   Genes: OXSM

Genes: PIGZ, PIGS, PIGU, PIGK, GPAA1, PIGF, PIGG, OXSM, PIP5K1B, PIP5K1A, PIP5K1C, PIP4K2A, PIP4K2C, PIP4K2B, PI4KB, PI4KA, PIK3C2A, PIK3C2B, PIK3C2G, TPTE2, PLD2, PLD1